Organism: Paenibacillus sabinae T27. Proteins placed by automatic annotation (unreviewed entries).

Sub-pathway: chorismate from D-erythrose 4-phosphate and phosphoenolpyruvate
Step 2 of 7: 3-dehydroquinate synthase (EC 4.2.3.4). Genes: aroB (PSAB_15865, X4ZN92)
  7-phospho-2-dehydro-3-deoxy-D-arabino-heptonate = 3-dehydroquinate + phosphate [RHEA:21968]
Step 3 of 7: 3-dehydroquinate dehydratase (EC 4.2.1.10). Genes: aroD (PSAB_04365, X4ZVP6)
  3-dehydroquinate = 3-dehydroshikimate + H2O [RHEA:21096]
Step 4 of 7: shikimate dehydrogenase (NADP(+)) (EC 1.1.1.25). Genes: aroE (PSAB_03830, X4ZDZ6), aroE (PSAB_07500, X4ZGA2)
  shikimate + NADP(+) = 3-dehydroshikimate + NADPH + H(+) [RHEA:17737]
Step 5 of 7: shikimate kinase (EC 2.7.1.71). Genes: aroK (PSAB_10870, X4ZIA5)
  shikimate + ATP = 3-phosphoshikimate + ADP + H(+) [RHEA:13121]
Step 6 of 7: 3-phosphoshikimate 1-carboxyvinyltransferase (EC 2.5.1.19). Genes: aroA (PSAB_10880, X4ZZN3)
  3-phosphoshikimate + phosphoenolpyruvate = 5-O-(1-carboxyvinyl)-3-phosphoshikimate + phosphate [RHEA:21256]
Step 7 of 7: chorismate synthase (EC 4.2.3.5). Genes: aroC (PSAB_15870, X4ZEW4)
  5-O-(1-carboxyvinyl)-3-phosphoshikimate = chorismate + phosphate [RHEA:21020]

Pathway: chorismate biosynthesis (metabolic intermediate biosynthesis) in Paenibacillus sabinae T27.
